Pathway: Bacterial secretion system - Pseudomonas cannabina pv. alisalensis
KEGG pathway pcab03070
Organism: Pseudomonas cannabina pv. alisalensis (Prokaryotes > Bacteria > other Gammaproteobacteria > Pseudomonas)
Derived from the reference map by orthology, which does not show that the pathway is active here.
Class: Environmental Information Processing > Membrane transport

Genes
- JGS08_04065: TolC family protein [K12340]
- JGS08_04165: TolC family outer membrane protein [K12340]
- JGS08_23765: TolC family outer membrane protein [K12340]
- JGS08_04175: HlyD family type I secretion periplasmic adaptor subunit [K11003]
- JGS08_04170: type I secretion system permease/ATPase [K11004]
- JGS08_18745: type III secretion protein [K04056]
- sctC (JGS08_18805): type III secretion system outer membrane ring subunit SctC [K03219]
- sctW (JGS08_18725): type III secretion system gatekeeper subunit SctW [K04058]
- sctJ (JGS08_18830): type III secretion inner membrane ring lipoprotein SctJ [K03222]
- sctR (JGS08_18765): type III secretion system export apparatus subunit SctR [K03226]
- sctS (JGS08_18770): type III secretion system export apparatus subunit SctS [K03227]
- sctT (JGS08_18775): type III secretion system export apparatus subunit SctT [K03228]
- sctU (JGS08_18780): type III secretion system export apparatus subunit SctU [K03229]
- sctV (JGS08_18730): type III secretion system export apparatus subunit SctV [K03230]
- hrcN (JGS08_18740): type III secretion system ATPase HrcN [K03224; EC 7.4.2.8]
- JGS08_18755: type III secretion system protein [K03225]
- JGS08_18760: FliM/FliN family flagellar motor switch protein [K03225]
- sctL (JGS08_18820): type III secretion system stator protein SctL [K03223]
- gspD (JGS08_11215): type II secretion system secretin GspD [K02453]
- gspD (JGS08_11700): type II secretion system secretin GspD [K02453]
- JGS08_11670: general secretion pathway protein GspC [K02452]
- JGS08_02545: type II secretion system F family protein [K02455]
- gspF (JGS08_11170): type II secretion system inner membrane protein GspF [K02455]
- gspF (JGS08_11710): type II secretion system inner membrane protein GspF [K02455]
- JGS08_02550: type II secretion system protein GspG [K02456]
- gspG (JGS08_11175): type II secretion system major pseudopilin GspG [K02456]
- gspG (JGS08_11680): type II secretion system major pseudopilin GspG [K02456]
- JGS08_02555: prepilin-type N-terminal cleavage/methylation domain-containing protein [K02457]
- JGS08_11180: prepilin-type N-terminal cleavage/methylation domain-containing protein [K02457]
- gspH (JGS08_11665): type II secretion system minor pseudopilin GspH [K02457]
- JGS08_02560: type II secretion system protein [K02458]
- JGS08_06700: prepilin-type N-terminal cleavage/methylation domain-containing protein [K02458]
- JGS08_11185: type II secretion system protein [K02458]
- gspI (JGS08_11675): type II secretion system minor pseudopilin GspI [K02458]
- JGS08_02565: prepilin-type N-terminal cleavage/methylation domain-containing protein [K02459]
- JGS08_11190: prepilin-type N-terminal cleavage/methylation domain-containing protein [K02459]
- JGS08_11660: type II secretion system protein J [K02459]
- JGS08_02535: general secretion pathway protein GspK [K02460]
- JGS08_06705: general secretion pathway protein GspK [K02460]
- JGS08_11195: general secretion pathway protein GspK [K02460]
- gspK (JGS08_11685): type II secretion system minor pseudopilin GspK [K02460]
- JGS08_11200: general secretion pathway protein GspL [K02461]
- JGS08_11690: type II secretion system protein GspL [K02461]
- JGS08_11205: general secretion pathway protein GspM [K02462]
- JGS08_11695: type II secretion system protein M [K02462]
- JGS08_00620: type II/IV secretion system protein [K02454; EC 7.4.2.8]
- tadA (JGS08_02540): Flp pilus assembly complex ATPase component TadA [K02454; EC 7.4.2.8]
- gspE (JGS08_11165): type II secretion system ATPase GspE [K02454; EC 7.4.2.8]
- gspE (JGS08_11705): type II secretion system ATPase GspE [K02454; EC 7.4.2.8]
- secD (JGS08_18665): protein translocase subunit SecD [K03072]
- secF (JGS08_18660): protein translocase subunit SecF [K03074]
- secE (JGS08_02285): preprotein translocase subunit SecE [K03073]
- secG (JGS08_21895): preprotein translocase subunit SecG [K03075]
- secY (JGS08_02450): preprotein translocase subunit SecY [K03076]
- yajC (JGS08_18670): preprotein translocase subunit YajC [K03210]
- yidC (JGS08_26795): membrane protein insertase YidC [K03217]
- secA (JGS08_21435): preprotein translocase subunit SecA [K03070; EC 7.4.2.8]
- ftsY (JGS08_01125): signal recognition particle-docking protein FtsY [K03110]
- secB (JGS08_25050): protein-export chaperone SecB [K03071]
- ffh (JGS08_07330): signal recognition particle protein [K03106; EC 3.6.5.4]
- JGS08_24215: twin-arginine translocase TatA/TatE family subunit [K03116]
- tatB (JGS08_24220): Sec-independent protein translocase subunit TatB [K03117]
- tatC (JGS08_24225): twin-arginine translocase subunit TatC [K03118]
- JGS08_08910: type VI secretion system tip protein VgrG [K11904]
- JGS08_14605: type VI secretion system tip protein VgrG [K11904]
- JGS08_22475: type VI secretion system tip protein VgrG [K11904]
- JGS08_23120: type IV secretion protein Rhs [K11904]
- JGS08_25985: type VI secretion system tip protein VgrG [K11904]
- JGS08_14600: Hcp family type VI secretion system effector [K11903]
- JGS08_25950: type VI secretion system tube protein Hcp [K11903]
- tssJ (JGS08_14540): type VI secretion system lipoprotein TssJ [K11906]
- tssJ (JGS08_25925): type VI secretion system lipoprotein TssJ [K11906]
- tssM (JGS08_14525): type VI secretion system membrane subunit TssM [K11891]
- tssM (JGS08_25910): type VI secretion system membrane subunit TssM [K11891]
- icmH (JGS08_14530): type IVB secretion system protein IcmH/DotU [K11892]
- JGS08_25915: DotU family type VI secretion system protein [K11892]
- tssH (JGS08_14560): type VI secretion system ATPase TssH [K11907]
- tssH (JGS08_25980): type VI secretion system ATPase TssH [K11907]
- JGS08_25895: protein kinase [K11912; EC 2.7.11.1]
- tagH (JGS08_25930): type VI secretion system-associated FHA domain protein TagH [K11913]
- JGS08_25900: serine/threonine-protein phosphatase [K11915; EC 3.1.3.16]
